D-gluconate degradation in Chaetops frenatus

Class: Carbohydrate acid metabolism. Proteins placed by automatic annotation (unreviewed entries).

Member: gluconokinase (EC 2.7.1.12). Genes: Idnk (CHAFRE_R02696, A0A7L3ECK8)
  D-gluconate + ATP = 6-phospho-D-gluconate + ADP + H(+) [RHEA:19433]
